# Riboflavin metabolism - Cryptococcus deuterogattii
KEGG pathway cdeu00740
Organism: Cryptococcus deuterogattii (Eukaryotes > Fungi > Basidiomycetes > Tremellomycetes)
The steps and any description are KEGG's general ones. This genome's genes are matched to them by orthology.
Class: Metabolism > Metabolism of cofactors and vitamins

Riboflavin biosynthesis, fungi, GTP => riboflavin/FMN/FAD (module M00911, partly present):
1) GTP => 2,5-Diamino-6-(5-phospho-D-ribosylamino)pyrimidin-4(3H)-one. GTP + 4 H2O <=> Formate + 2,5-Diamino-6-(5-phospho-D-ribosylamino)pyrimidin-4(3H)-one + 2 Orthophosphate (R00425, EC 3.5.4.25). Catalysed by GTP cyclohydrolase II: CNBG_1345.
2) 2,5-Diamino-6-(5-phospho-D-ribosylamino)pyrimidin-4(3H)-one => 2,5-Diamino-6-(5-phospho-D-ribitylamino)pyrimidin-4(3H)-one. 2,5-Diamino-6-(5-phospho-D-ribosylamino)pyrimidin-4(3H)-one + NADH + H+ <=> 2,5-Diamino-6-(5-phospho-D-ribitylamino)pyrimidin-4(3H)-one + NAD+ (R09375, EC 1.1.1.302). Catalysed by 2,5-diamino-6-(ribosylamino)-4(3H)-pyrimidinone 5'-phosphate reductase: CNBG_1283. Alternatively: 2,5-Diamino-6-(5-phospho-D-ribosylamino)pyrimidin-4(3H)-one + NADPH + H+ <=> 2,5-Diamino-6-(5-phospho-D-ribitylamino)pyrimidin-4(3H)-one + NADP+ (R09376, EC 1.1.1.302). Catalysed by 2,5-diamino-6-(ribosylamino)-4(3H)-pyrimidinone 5'-phosphate reductase: CNBG_1283.
3) 2,5-Diamino-6-(5-phospho-D-ribitylamino)pyrimidin-4(3H)-one => 5-Amino-6-(5'-phospho-D-ribitylamino)uracil. Reaction R09377. No gene is listed for this step.
4) 5-Amino-6-(5'-phospho-D-ribitylamino)uracil => 5-Amino-6-(1-D-ribitylamino)uracil. Reaction R07280. No gene is listed for this step.
5) New starting compound: D-Ribulose 5-phosphate => L-3,4-Dihydroxybutan-2-one 4-phosphate. D-Ribulose 5-phosphate <=> L-3,4-Dihydroxybutan-2-one 4-phosphate + Formate (R07281, EC 4.1.99.12). Catalysed by 3,4-dihydroxy 2-butanone 4-phosphate synthase: CNBG_4205.
6) 5-Amino-6-(1-D-ribitylamino)uracil + L-3,4-Dihydroxybutan-2-one 4-phosphate => 6,7-Dimethyl-8-(D-ribityl)lumazine. 5-Amino-6-(1-D-ribitylamino)uracil + L-3,4-Dihydroxybutan-2-one 4-phosphate <=> 6,7-Dimethyl-8-(D-ribityl)lumazine + 2 H2O + Orthophosphate (R04457, EC 2.5.1.78). Catalysed by 6,7-dimethyl-8-ribityllumazine synthase: CNBG_1829.
7) 6,7-Dimethyl-8-(D-ribityl)lumazine => Riboflavin. 2 6,7-Dimethyl-8-(D-ribityl)lumazine <=> Riboflavin + 5-Amino-6-(1-D-ribitylamino)uracil (R00066, EC 2.5.1.9). Catalysed by riboflavin synthase: CNBG_3645.
8) Riboflavin => FMN. ATP + Riboflavin <=> ADP + FMN (R00549, EC 2.7.1.26). Catalysed by riboflavin kinase: CNBG_9382.
9) FMN => FAD. ATP + FMN <=> Diphosphate + FAD (R00161, EC 2.7.7.2). Catalysed by FAD synthetase: CNBG_5778.

Further reactions:
- FMN => Riboflavin. FMN + H2O <=> Riboflavin + Orthophosphate (R00548, EC 3.1.3.2). Catalysed by low molecular weight phosphotyrosine protein phosphatase: CNBG_5590.
- Dimethylallyl phosphate + Reduced FMN => Prenylated FMNH2. Dimethylallyl phosphate + Reduced FMN <=> Prenylated FMNH2 + Orthophosphate (R11225, EC 2.5.1.129). Catalysed by flavin prenyltransferase: CNBG_2096.
- Dimethylallyl diphosphate => Dimethylallyl phosphate. Dimethylallyl diphosphate + H2O <=> Dimethylallyl phosphate + Orthophosphate (R12896, EC 3.6.1.-). Catalysed by ADP-ribose diphosphatase: CNBG_3627.
